Reactions with no subsystem in Clostridium stercorarium subsp stercorarium DSM 8532
Subsystem of AGORA2 Clostridium stercorarium subsp stercorarium DSM 8532, a genome-scale metabolic model of Clostridium stercorarium subsp stercorarium DSM 8532, version 2.01. It holds 9 reactions and 2 genes.

1. ATP synthase (four protons for one ATP), EC 3.6.3.14
   ADP [cytosol] + 4 H+ [extracellular space] + phosphate [cytosol] => ATP [cytosol] + H2O [cytosol] + 3 H+ [cytosol]

2. hydrogen:ferredoxin oxidoreductase, EC 1.12.7.2
   Reduced ferredoxin => Oxidized ferredoxin + Hydrogen  (cytosol)

3. NADH dehydrogenase (ubiquinone-8 ), EC 1.6.5.3
   H+ + NADH + Ubiquinone-8 => NAD+ + Ubiquinol-8  (cytosol)
   Genes: CLST_RS12145

4. NADH dehydrogenase (demethylmenaquinone-8 & 0 protons), EC 1.6.5.3
   2-Demethylmenaquinone 8 + H+ + NADH => 2-Demethylmenaquinol 8 + NAD+  (cytosol)
   Genes: CLST_RS12145

5. NADH dehydrogenase (menaquinone-8 & 0 protons), EC 1.6.5.3
   H+ + Menaquinone 8 + NADH => Menaquinol 8 + NAD+  (cytosol)
   Genes: CLST_RS12145

6. Nitrate reductase (Menaquinol-8), EC 1.7.99.4
   2 H+ [cytosol] + Menaquinol 8 [cytosol] + Nitrate [cytosol] => H2O [cytosol] + 2 H+ [extracellular space] + Menaquinone 8 [cytosol] + Nitrite [cytosol]
   Genes: CLST_RS08770

7. bio1
   0.0030965 10-Formyltetrahydrofolate + 0.0030965 2-Demethylmenaquinone 8 + 0.0030965 5-Methyltetrahydrofolate + 0.0030965 acyl carrier protein + 0.025011 Peptidoglycan polymer (n subunits) + 0.0030965 Adenosylcobalamin + 0.42793 L-alanine + 0.0030965 S-Adenosyl-L-methionine + 0.2467 L-arginine + 0.20083 L-asparagine + 0.20083 L-aspartate + 40.1102 ATP + 0.0030965 calcium(2+) + 0.0030965 Chloride + 0.010648 cardiolipin (tetraoctadecanoyl, n-C18:0) + 0.010648 cardiolipin (14-methyl-hexadecanoyl, anteiso-C17) + 0.010648 cardiolipin (15-methyl-hexadecanoyl, iso-C17) + 0.0030965 CoA + 0.0030965 Co2+ + 0.084104 CTP + 0.0030965 Cu2+ + 0.076147 L-cysteine + 0.018489 dATP + 0.013555 dCTP + 0.013555 dGTP + DNA replication + 0.018489 dTTP + 0.0030965 FAD + 0.0030965 Fe2+ + 0.0030965 Fe3+ + 0.21909 L-glutamine + 0.21909 L-glutamate + 0.50987 Glycine + 0.001806 glycerol teichoic acid (n=45), linked, unsubstituted + 0.001806 glycerol teichoic acid (n=45), linked, D-ala substituted + 0.001806 glycerol teichoic acid (n=45), linked, glucose substituted + 0.0030965 Reduced glutathione + 0.13541 GTP + 35.5403 H2O + 0.079264 L-histidine + 0.2418 L-isoleucine + 0.0030965 potassium + 0.37539 L-leucine + 0.28544 L-lysine + 0.1278 L-methionine + 0.0030965 magnesium + 0.0030965 Mn2+ + 0.0030965 Menaquinone 8 + 0.0030965 NAD+ + 0.0030965 NADP+ + 0.010648 phosphatidylethanolamine (dioctadecanoyl, n-C18:0) + 0.010648 Phosphatidylethanolamine (14-methyl-hexadecanoyl, anteiso-C17) + 0.010648 Phosphatidylethanolamine (15-methyl-hexadecanoyl, iso-C17) + 0.010648 Phosphatidylglycerol (dioctadecanoyl, n-C18:0) + 0.010648 Phosphatidylglycerol (14-methyl-hexadecanoyl, anteiso-C17) + 0.010648 Phosphatidylglycerol (15-methyl-hexadecanoyl, iso-C17) + 0.15452 L-phenylalanine + 0.0030965 Protoheme + 0.18435 L-proline + Protein biosynthesis + 0.0030965 Putrescine + 0.0030965 Pyridoxal 5-phosphate + 0.0030965 Ubiquinone-8 + 0.0030965 Riboflavin + RNA transcription + 0.17946 L-serine + 0.0030965 Siroheme + 0.0030965 sulfate + 0.0030965 Spermidine + 0.001885 minor teichoic acid (acetylgalactosamine glucose phosphate, n=30) + 0.0030965 5,6,7,8-Tetrahydrofolate + 0.0030965 Thiamine diphosphate + 0.21107 L-threonine + 0.047202 L-tryptophan + 0.12068 L-tyrosine + 0.025011 Undecaprenyl diphosphate + 0.090832 UTP + 0.35223 L-valine + 0.0030965 Zinc => 0.025011 Peptidoglycan polymer (n-1 subunits) + 40 ADP + 0.0030965 apoprotein + Produced biomass + 0.0030965 Cobinamide + 0.0030965 5,6-Dimethylbenzimidazole + 40 H+ + 39.9969 phosphate + 0.48461 Diphosphate  (cytosol)

8. nitrite Reductase (NADH), EC 1.7.1.15
   5 H+ + 3 NADH + Nitrite => 2 H2O + 3 NAD+ + Ammonium  (cytosol)
   Genes: unknown gene and CLST_RS08770 and unknown gene

9. Nitrite reductase (NADP), EC 1.7.1.4
   5 H+ + 3 NADPH + Nitrite => 2 H2O + 3 NADP+ + Ammonium  (cytosol)
   Genes: CLST_RS08770

Genes: CLST_RS12145, CLST_RS08770